Curtobacterium flaccumfaciens pv. flaccumfaciens PD 8705
========================================================

Carbohydrate-active enzymes of this genome, by CAZy family (locus or protein name [GenBank protein]).
Taxonomy ID: 138532
Lineage: cellular organisms; Bacteria; Bacillati; Actinomycetota; Actinomycetes; Micrococcales; Microbacteriaceae; Curtobacterium; Curtobacterium flaccumfaciens
Glycoside Hydrolases (GH) in 66 proteins; GlycosylTransferases (GT) in 59 proteins; Polysaccharide Lyases (PL) in 1 proteins; Carbohydrate Esterases (CE) in 4 proteins; Carbohydrate-Binding Modules (CBM) in 14 proteins

GH1 (2): ACLUSQ_011120 [XPY59750.1]; ACLUSQ_008080 [XPY59522.1]
GH2 (4): ACLUSQ_006020 [XPY59123.1]; ACLUSQ_011230 [XPY56692.1]; ACLUSQ_015210 [XPY57443.1]; ACLUSQ_011040 [XPY56656.1]
GH3 (2): ACLUSQ_005800 [XPY59083.1]; ACLUSQ_012555 [XPY56946.1]
GH5 (1): ACLUSQ_013995 [XPY57217.1]
GH6 (2): ACLUSQ_002165 [XPY58393.1]; ACLUSQ_014400 [XPY57295.1]
GH10 (1): ACLUSQ_005650 [XPY59053.1]
GH12 (2): ACLUSQ_018115 [XPY59809.1]; ACLUSQ_018310 [XPY59836.1]
GH13 (6): ACLUSQ_004150 [XPY58763.1]; ACLUSQ_010640 [XPY56580.1]; ACLUSQ_013680 (TreY) [XPY57157.1]; ACLUSQ_000120 (TreS) [XPY58009.1]; ACLUSQ_004000 [XPY58733.1]; ACLUSQ_001295 [XPY58233.1]
GH15 (2): ACLUSQ_010590 [XPY56570.1]; ACLUSQ_015960 [XPY57587.1]
GH16 (2): ACLUSQ_001680 [XPY58303.1]; ACLUSQ_016635 [XPY57716.1]
GH18 (1): ACLUSQ_014005 [XPY57219.1]
GH20 (1): ACLUSQ_011320 [XPY56710.1]
GH26 (2): ACLUSQ_016815 [XPY57751.1]; ACLUSQ_012475 (OpgC) [XPY56931.1]
GH31 (1): ACLUSQ_014965 [XPY57398.1]
GH35 (1): ACLUSQ_004175 [XPY58768.1]
GH36 (3): ACLUSQ_003700 [XPY58677.1]; ACLUSQ_015205 [XPY57442.1]; ACLUSQ_015240 [XPY57449.1]
GH38 (2): ACLUSQ_006735 [XPY59260.1]; ACLUSQ_014000 [XPY57218.1]
GH42 (3): ACLUSQ_005665 [XPY59056.1]; ACLUSQ_009950 [XPY56444.1]; ACLUSQ_015200 [XPY57441.1]
GH43 (1): ACLUSQ_015065 [XPY57418.1]
GH51 (1): ACLUSQ_004200 [XPY58772.1]
GH65 (1): ACLUSQ_007600 [XPY59426.1]
GH78 (1): ACLUSQ_003855 [XPY58706.1]
GH92 (2): ACLUSQ_007720 [XPY59450.1]; ACLUSQ_006660 [XPY59245.1]
GH93+CBM35 (1): ACLUSQ_008075 [XPY59521.1]
GH114 (1): ACLUSQ_007440 [XPY59396.1]
GH127 (1): ACLUSQ_004110 [XPY58755.1]
GH184 (2): ACLUSQ_018490 [XPY59872.1]; ACLUSQ_015465 [XPY57491.1]
GHnc (8): ACLUSQ_003880 [XPY58709.1]; ACLUSQ_010275 [XPY56508.1]; ACLUSQ_003465 [XPY58631.1]; ACLUSQ_018275 [XPY59831.1]; ACLUSQ_002150 [XPY58391.1]; ACLUSQ_004315 [XPY58794.1]; ACLUSQ_012570 [XPY56949.1]; ACLUSQ_002560 [XPY58468.1]
GHnc+CBM50 (1): ACLUSQ_010245 [XPY56502.1]
GT1 (2): ACLUSQ_016395 [XPY57668.1]; ACLUSQ_016435 [XPY57676.1]
GT2 (17): ACLUSQ_002040 [XPY58369.1]; ACLUSQ_012205 [XPY56883.1]; ACLUSQ_010435 [XPY56539.1]; ACLUSQ_001650 [XPY58297.1]; ACLUSQ_004555 [XPY58840.1]; ACLUSQ_002105 [XPY58382.1]; ACLUSQ_002085 [XPY58378.1]; ACLUSQ_001700 [XPY58307.1]; ACLUSQ_011170 [XPY56681.1]; ACLUSQ_005255 [XPY58978.1]; ACLUSQ_001695 [XPY58306.1]; ACLUSQ_001655 [XPY58298.1]; ACLUSQ_013670 [XPY57155.1]; ACLUSQ_002075 [XPY58376.1]; ACLUSQ_013400 [XPY57105.1]; ACLUSQ_016810 [XPY57750.1]; ACLUSQ_012465 [XPY59758.1]
GT2+GTnc (1): ACLUSQ_002045 [XPY58370.1]
GT4 (15): ACLUSQ_016570 [XPY57703.1]; ACLUSQ_016245 [XPY57640.1]; ACLUSQ_015485 [XPY57495.1]; ACLUSQ_011160 [XPY56679.1]; ACLUSQ_001675 [XPY58302.1]; ACLUSQ_002135 [XPY58388.1]; ACLUSQ_017675 [XPY57918.1]; ACLUSQ_011645 [XPY56774.1]; ACLUSQ_002145 [XPY58390.1]; ACLUSQ_002080 [XPY58377.1]; ACLUSQ_000140 (GlgA) [XPY58013.1]; ACLUSQ_011655 [XPY56776.1]; ACLUSQ_011640 [XPY56773.1]; ACLUSQ_002310 [XPY58421.1]; ACLUSQ_000110 [XPY59788.1]
GT9 (3): ACLUSQ_017655 [XPY57914.1]; ACLUSQ_017695 [XPY57922.1]; ACLUSQ_017685 [XPY57920.1]
GT20 (1): ACLUSQ_001800 (OtsA) [XPY58323.1]
GT26 (1): ACLUSQ_011155 [XPY56678.1]
GT28 (1): ACLUSQ_015845 (MurG) [XPY57566.1]
GT39 (1): ACLUSQ_005075 [XPY58943.1]
GT51 (2): ACLUSQ_013505 [XPY57123.1]; ACLUSQ_002630 [XPY58480.1]
GT81 (1): ACLUSQ_014790 [XPY57367.1]
GT83 (1): ACLUSQ_005010 [XPY58930.1]
GT119 (2): ACLUSQ_008425 [XPY59587.1]; ACLUSQ_015840 (FtsW) [XPY57565.1]
GTnc (10): ACLUSQ_001665 [XPY58300.1]; ACLUSQ_011665 [XPY56778.1]; ACLUSQ_017680 [XPY57919.1]; ACLUSQ_002160 (fragment) [XPY58392.1]; ACLUSQ_001995 [XPY58360.1]; ACLUSQ_002825 [XPY58514.1]; ACLUSQ_013410 [XPY59767.1]; ACLUSQ_001690 [XPY58305.1]; ACLUSQ_017640 [XPY57911.1]; ACLUSQ_006025 [XPY59124.1]
PL3 (1): ACLUSQ_018150 [XPY59812.1]
CE7 (1): ACLUSQ_012595 [XPY56954.1]
CE9 (2): ACLUSQ_006655 (NagA) [XPY59244.1]; ACLUSQ_007785 (NagA) [XPY59463.1]
CE14 (1): ACLUSQ_012880 (McA) [XPY57008.1]
CBM5+GH18 (1): ACLUSQ_013270 [XPY57082.1]
CBM13 (1): ACLUSQ_014900 [XPY57387.1]
CBM35+CBM35+GH31 (1): ACLUSQ_014710 [XPY57351.1]
CBM48+GH13 (5): ACLUSQ_013675 (TreZ) [XPY57156.1]; ACLUSQ_001300 (GlgB) [XPY58234.1]; ACLUSQ_008720 (GlgX) [XPY59642.1]; ACLUSQ_001290 [XPY58232.1]; ACLUSQ_013685 (GlgX) [XPY57158.1]
CBM50 (2): ACLUSQ_014580 [XPY57329.1]; ACLUSQ_018420 [XPY59858.1]
CBM50+CBM50+CBM50+GH184 (1): ACLUSQ_015780 [XPY57553.1]
CBM63 (1): ACLUSQ_018315 [XPY59837.1]